Organism: Agromyces intestinalis. Proteins placed by automatic annotation (unreviewed entries).

Sub-pathway: sn-glycerol 3-phosphate from glycerol
Step 1 of 1: glycerol kinase (EC 2.7.1.30). Genes: glpK (FLP10_00270, A0A5C1YAD7)
  glycerol + ATP = sn-glycerol 3-phosphate + ADP + H(+) [RHEA:21644]

Pathway: glycerol degradation via glycerol kinase pathway (polyol metabolism) in Agromyces intestinalis.
